One subsystem of AGORA2 Lachnospiraceae nov ERR2221263, a genome-scale metabolic model of Lachnospiraceae nov ERR2221263, version 2.01: 23 reactions and 26 genes.
Reactions are grouped by the subsystem they have in other AGORA2 strains.

- Ethanol + NAD+ <-> Acetaldehyde + H+ + NADH in the cytoplasm. alcohol dehydrogenase (ethanol) (EC 1.1.1.1, 1.1.1.71), encoded by ERR2221263.contigs.RAST.CDS.2065.
- D-Glycerate 2-phosphate <-> H2O + Phosphoenolpyruvate in the cytoplasm. Enolase (EC 4.2.1.11), encoded by ERR2221263.contigs.RAST.CDS.1852 or ERR2221263.contigs.RAST.CDS.1879.
- ADP + H+ + Phosphoenolpyruvate -> ATP + Pyruvate in the cytoplasm. Pyruvate Kinase (EC 2.7.1.40), encoded by ERR2221263.contigs.RAST.CDS.700.
- L-lactate + NAD+ <-> H+ + NADH + Pyruvate in the cytoplasm. L-Lactate Dehydrogenase (EC 1.1.1.27), encoded by ERR2221263.contigs.RAST.CDS.2108 or ERR2221263.contigs.RAST.CDS.1756.
- ATP + phosphate + Pyruvate -> AMP + H+ + Phosphoenolpyruvate + Diphosphate in the cytoplasm. Pyruvate,phosphate dikinase. (EC 2.7.9.1), encoded by ERR2221263.contigs.RAST.CDS.2688.
- ATP + H2O + Pyruvate -> AMP + 2 H+ + Phosphoenolpyruvate + phosphate in the cytoplasm. phosphoenolpyruvate synthase (EC 2.7.9.2), encoded by ERR2221263.contigs.RAST.CDS.1355.
- ATP + D-Fructose 1-phosphate -> ADP + D-Fructose 1,6-bisphosphate + H+ in the cytoplasm. fructose-1-phosphate kinase (EC 2.7.1.56), encoded by unknown gene and ERR2221263.contigs.RAST.CDS.2666.
- D-Fructose 1,6-bisphosphate <-> Dihydroxyacetone phosphate + Glyceraldehyde 3-phosphate in the cytoplasm. Fructose-Bisphosphate Aldolase (EC 4.1.2.13), encoded by ERR2221263.contigs.RAST.CDS.2200.
- Dihydroxyacetone phosphate <-> Glyceraldehyde 3-phosphate in the cytoplasm. Triose-Phosphate Isomerase (EC 5.3.1.1), encoded by ERR2221263.contigs.RAST.CDS.1848.
- Glyceraldehyde 3-phosphate + NAD+ + phosphate <-> 3-Phospho-D-glyceroyl phosphate + H+ + NADH in the cytoplasm. Glyceraldehyde-3-Phosphate Dehydrogenase (EC 1.2.1.12, 1.2.1.59), encoded by ERR2221263.contigs.RAST.CDS.1846.
- 3-Phospho-D-glyceroyl phosphate + H2O -> 3-Phospho-D-glycerate + H+ + phosphate in the cytoplasm. Acylphosphatase (EC 3.6.1.7), encoded by ERR2221263.contigs.RAST.CDS.182.
- 3-Phospho-D-glycerate + ATP <-> 3-Phospho-D-glyceroyl phosphate + ADP in the cytoplasm. Phosphoglycerate Kinase (EC 2.7.2.3), encoded by ERR2221263.contigs.RAST.CDS.1847.
- Glyceraldehyde 3-phosphate + NADP+ + phosphate <-> 3-Phospho-D-glyceroyl phosphate + H+ + NADPH in the cytoplasm. D-Glyceraldehyde-3-phosphate:NADP+ oxidoreductase(phosphorylating) (EC 1.2.1.13, 1.2.1.59), encoded by ERR2221263.contigs.RAST.CDS.1832.
- D-Glycerate 2-phosphate <-> 3-Phospho-D-glycerate in the cytoplasm. Phosphoglycerate Mutase (EC 5.4.2.1, 5.4.2.11, 5.4.2.12), encoded by ERR2221263.contigs.RAST.CDS.918 or ERR2221263.contigs.RAST.CDS.1850.
- beta D-glucose <-> D-glucose in the cytoplasm. aldose 1-epimerase (glucose), reversible (EC 5.1.3.3), encoded by ERR2221263.contigs.RAST.CDS.869 or ERR2221263.contigs.RAST.CDS.810.
- ATP + D-glucose -> ADP + D-Glucose 6-phosphate + H+ in the cytoplasm. Hexokinase (D-Glucose:ATP) (EC 2.7.1.1, 2.7.1.2), encoded by ERR2221263.contigs.RAST.CDS.2498 or ERR2221263.contigs.RAST.CDS.681.
- D-Glucose 6-phosphate <-> beta-D-glucose 6-phosphate in the cytoplasm. alpha-D-Glucose 6-phosphate ketol-isomerase (EC 5.3.1.9), encoded by ERR2221263.contigs.RAST.CDS.615.
- beta-D-glucose 6-phosphate <-> D-Fructose 6-phosphate in the cytoplasm. beta-D-Glucose 6-phosphate ketol-isomerase (EC 5.3.1.9), encoded by ERR2221263.contigs.RAST.CDS.615.
- ATP + D-Fructose 6-phosphate -> ADP + D-Fructose 1,6-bisphosphate + H+ in the cytoplasm. Phosphofructokinase (EC 2.7.1.11), encoded by ERR2221263.contigs.RAST.CDS.1030 or ERR2221263.contigs.RAST.CDS.2201.
- D-Glucose 6-phosphate <-> D-Fructose 6-phosphate in the cytoplasm. Glucose-6-Phosphate Isomerase (EC 5.3.1.9), encoded by ERR2221263.contigs.RAST.CDS.615.
- ATP + D-Glucose 1-phosphate + H+ -> ADP alpha-D-glucoside(2-) + Diphosphate in the cytoplasm. glucose-1-phosphate adenylyltransferase (EC 2.7.7.27), encoded by (ERR2221263.contigs.RAST.CDS.1206 or ERR2221263.contigs.RAST.CDS.1205) and unknown gene.
- ATP + beta D-glucose -> ADP + beta-D-glucose 6-phosphate + H+ in the cytoplasm. ATPD-glucose 6-phosphotransferase (EC 2.7.1.1), encoded by ERR2221263.contigs.RAST.CDS.681 or ERR2221263.contigs.RAST.CDS.2498.
- ATP + D-Tagatose 6-phosphate -> ADP + H+ + D-Tagatose 1,6-biphosphate in the cytoplasm. Phosphofructokinase (EC 2.7.1.11), encoded by (ERR2221263.contigs.RAST.CDS.2666 and unknown gene) or ERR2221263.contigs.RAST.CDS.2201 or ERR2221263.contigs.RAST.CDS.1030.

Genes: ERR2221263.contigs.RAST.CDS.182, ERR2221263.contigs.RAST.CDS.2065, ERR2221263.contigs.RAST.CDS.1852, ERR2221263.contigs.RAST.CDS.1879, ERR2221263.contigs.RAST.CDS.2200, ERR2221263.contigs.RAST.CDS.2666, ERR2221263.contigs.RAST.CDS.615, ERR2221263.contigs.RAST.CDS.869, ERR2221263.contigs.RAST.CDS.810, ERR2221263.contigs.RAST.CDS.1846, ERR2221263.contigs.RAST.CDS.1832, ERR2221263.contigs.RAST.CDS.1206, ERR2221263.contigs.RAST.CDS.1205, ERR2221263.contigs.RAST.CDS.2498, ERR2221263.contigs.RAST.CDS.681, ERR2221263.contigs.RAST.CDS.2108, ERR2221263.contigs.RAST.CDS.1756, ERR2221263.contigs.RAST.CDS.1030, ERR2221263.contigs.RAST.CDS.2201, ERR2221263.contigs.RAST.CDS.1847, ERR2221263.contigs.RAST.CDS.918, ERR2221263.contigs.RAST.CDS.1850, ERR2221263.contigs.RAST.CDS.2688, ERR2221263.contigs.RAST.CDS.1355, ERR2221263.contigs.RAST.CDS.700, ERR2221263.contigs.RAST.CDS.1848

Subsystem: Glycolysis/gluconeogenesis